Pathway: Pentose phosphate pathway - Pseudomonas triclosanedens
KEGG pathway ptrl00030
Organism: Pseudomonas triclosanedens (Prokaryotes > Bacteria > other Gammaproteobacteria > Pseudomonas)
Genes are placed on KEGG's reference pathway by orthology. The organism may not use every step.
Only part of this genome's gene assignments is listed here.
Class: Metabolism > Carbohydrate metabolism

Pentose phosphate pathway, non-oxidative phase, fructose-6P => ribose-5P (module M00007, complete in this genome):
1. D-Fructose 6-phosphate + D-Glyceraldehyde 3-phosphate <=> D-Erythrose 4-phosphate + D-Xylulose 5-phosphate (R01067, EC 2.2.1.1). Catalysed by transketolase: tkt (OU419_26175).
2. D-Erythrose 4-phosphate + D-Fructose 6-phosphate <=> Sedoheptulose 7-phosphate + D-Glyceraldehyde 3-phosphate. Sedoheptulose 7-phosphate + D-Glyceraldehyde 3-phosphate <=> D-Erythrose 4-phosphate + D-Fructose 6-phosphate (R08575, EC 2.2.1.2). Catalysed by transaldolase: tal (OU419_18790).
3. Sedoheptulose 7-phosphate + D-Glyceraldehyde 3-phosphate <=> D-Ribose 5-phosphate + D-Xylulose 5-phosphate (R01641, EC 2.2.1.1). Catalysed by transketolase: tkt.
4. D-Xylulose 5-phosphate <=> D-Ribulose 5-phosphate. D-Ribulose 5-phosphate <=> D-Xylulose 5-phosphate (R01529, EC 5.1.3.1). Catalysed by ribulose-phosphate 3-epimerase: rpe (OU419_02965).
5. D-Ribulose 5-phosphate <=> D-Ribose 5-phosphate. D-Ribose 5-phosphate <=> D-Ribulose 5-phosphate (R01056, EC 5.3.1.6). Catalysed by ribose 5-phosphate isomerase A: rpiA (OU419_27115).

Entner-Doudoroff pathway, glucose-6P => glyceraldehyde-3P + pyruvate (module M00008, complete in this genome):
1. beta-D-Glucose 6-phosphate => D-Glucono-1,5-lactone 6-phosphate. beta-D-Glucose 6-phosphate + NADP+ <=> D-Glucono-1,5-lactone 6-phosphate + NADPH + H+ (R02736, EC 1.1.1.363, 1.1.1.49). Catalysed by glucose-6-phosphate 1-dehydrogenase: zwf (OU419_20285), zwf (OU419_28255).
2. D-Glucono-1,5-lactone 6-phosphate => 6-Phospho-D-gluconate. D-Glucono-1,5-lactone 6-phosphate + H2O <=> 6-Phospho-D-gluconate (R02035, EC 3.1.1.31). Catalysed by 6-phosphogluconolactonase: pgl (OU419_20280).
3. 6-Phospho-D-gluconate => 2-Dehydro-3-deoxy-6-phospho-D-gluconate. 6-Phospho-D-gluconate <=> 2-Dehydro-3-deoxy-6-phospho-D-gluconate + H2O (R02036, EC 4.2.1.12). Catalysed by phosphogluconate dehydratase: edd (OU419_20305).
4. 2-Dehydro-3-deoxy-6-phospho-D-gluconate <=> D-Glyceraldehyde 3-phosphate + Pyruvate (R05605, EC 4.1.2.14). Catalysed by 2-dehydro-3-deoxyphosphogluconate aldolase / (4S)-4-hydroxy-2-oxoglutarate aldolase: OU419_20140, OU419_20275.

Pentose phosphate pathway (Pentose phosphate cycle) (module M00004, partly present):
1. beta-D-Glucose 6-phosphate => D-Glucono-1,5-lactone 6-phosphate. Reaction R02736 (zwf), as in step 1 of module M00008. Alternatively: beta-D-Glucose 6-phosphate + NAD+ <=> D-Glucono-1,5-lactone 6-phosphate + NADH + H+ (R10907, EC 1.1.1.363). Catalysed by glucose-6-phosphate 1-dehydrogenase: zwf.
2. D-Glucono-1,5-lactone 6-phosphate => 6-Phospho-D-gluconate. Reaction R02035 (pgl), as in step 2 of module M00008.
3. 6-Phospho-D-gluconate => D-Ribulose 5-phosphate. Reaction R01528 or R10221.
4. D-Ribulose 5-phosphate <=> D-Xylulose 5-phosphate. Reaction R01529 (rpe), as in step 4 of module M00007.
5. From the product of step 3: D-Ribulose 5-phosphate <=> D-Ribose 5-phosphate. Reaction R01056 (rpiA), as in step 5 of module M00007.
6. D-Ribose 5-phosphate + D-Xylulose 5-phosphate <=> Sedoheptulose 7-phosphate + D-Glyceraldehyde 3-phosphate. Reaction R01641 (tkt), as in step 3 of module M00007.
7. Sedoheptulose 7-phosphate + D-Glyceraldehyde 3-phosphate <=> D-Erythrose 4-phosphate + D-Fructose 6-phosphate. Reaction R08575 (tal), as in step 2 of module M00007.
8. D-Erythrose 4-phosphate + D-Xylulose 5-phosphate <=> D-Fructose 6-phosphate + D-Glyceraldehyde 3-phosphate. Reaction R01067 (tkt), as in step 1 of module M00007.
9. D-Fructose 6-phosphate <=> alpha-D-Glucose 6-phosphate. alpha-D-Glucose 6-phosphate <=> D-Fructose 6-phosphate (R13199, EC 5.3.1.9). Catalysed by glucose-6-phosphate isomerase: pgi (OU419_24120).
10. alpha-D-Glucose 6-phosphate <=> beta-D-Glucose 6-phosphate (R02739, EC 5.3.1.9). Catalysed by glucose-6-phosphate isomerase: pgi.

Further reactions:
* D-Fructose 1,6-bisphosphate <=> D-Glyceraldehyde 3-phosphate. D-Fructose 1,6-bisphosphate <=> Glycerone phosphate + D-Glyceraldehyde 3-phosphate (R01068, EC 4.1.2.13). Catalysed by fructose-bisphosphate aldolase, class II: fba (OU419_26155).
* D-Ribose 5-phosphate <=> 5-Phospho-alpha-D-ribose 1-diphosphate. ATP + D-Ribose 5-phosphate <=> AMP + 5-Phospho-alpha-D-ribose 1-diphosphate (R01049, EC 2.7.6.1). Catalysed by ribose-phosphate pyrophosphokinase: OU419_23690.
* D-Fructose 1,6-bisphosphate => D-Fructose 6-phosphate. D-Fructose 1,6-bisphosphate + H2O <=> D-Fructose 6-phosphate + Orthophosphate (R00762, EC 3.1.3.11). Catalysed by fructose-1,6-bisphosphatase I: OU419_26415.
* alpha-D-Glucose 6-phosphate <=> beta-D-Fructose 6-phosphate (R02740, EC 5.3.1.9). Catalysed by glucose-6-phosphate isomerase: pgi.
* D-Gluconic acid <=> 2-Keto-D-gluconic acid. D-Gluconic acid + NADP+ <=> 2-Keto-D-gluconic acid + NADPH + H+ (R01739, EC 1.1.1.215). Catalysed by glyoxylate/hydroxypyruvate/2-ketogluconate reductase: OU419_22660.
* D-Glycerate => 2-Phospho-D-glycerate. D-Glycerate + ATP <=> 2-Phospho-D-glycerate + ADP (R08572, EC 2.7.1.165). Catalysed by glycerate 2-kinase: OU419_10540.
* D-Glucose => D-Glucono-1,5-lactone. D-Glucose + Quinone <=> D-Glucono-1,5-lactone + Hydroquinone (R00305, EC 1.1.5.9). Catalysed by glucose dehydrogenase: OU419_01920.
* alpha-D-Ribose 1-phosphate <=> D-Ribose 5-phosphate (R01057, EC 5.4.2.2). Catalysed by phosphomannomutase / phosphoglucomutase: OU419_27750.
* 2-Amino-2-deoxy-D-gluconate => 2-Dehydro-3-deoxy-D-gluconate. 2-Amino-2-deoxy-D-gluconate <=> 2-Dehydro-3-deoxy-D-gluconate + Ammonia (R01544, EC 4.3.1.9). Catalysed by glucosaminate ammonia-lyase: trxB (OU419_22880).
* 2-Deoxy-D-ribose 5-phosphate <=> D-Glyceraldehyde 3-phosphate. 2-Deoxy-D-ribose 5-phosphate <=> D-Glyceraldehyde 3-phosphate + Acetaldehyde (R01066, EC 4.1.2.4). Catalysed by deoxyribose-phosphate aldolase: deoC (OU419_03965).
* D-Ribose 1,5-bisphosphate => 5-Phospho-alpha-D-ribose 1-diphosphate. D-Ribose 1,5-bisphosphate + ATP <=> 5-Phospho-alpha-D-ribose 1-diphosphate + ADP (R06836, EC 2.7.4.23). Catalysed by ribose 1,5-bisphosphokinase: phnN (OU419_09665).

Modules complete in this genome:
* PRPP biosynthesis, ribose-5P => PRPP (M00005)
* Pentose phosphate pathway, non-oxidative phase, fructose-6P => ribose-5P (M00007)
* Entner-Doudoroff pathway, glucose-6P => glyceraldehyde-3P + pyruvate (M00008)
